Pathway: Fatty acid biosynthesis - Candidatus Contubernalis alkaliaceticus
KEGG pathway calk00061
Organism: Candidatus Contubernalis alkaliaceticus (Prokaryotes > Bacteria > other Bacillota > Contubernalis)
Derived from the reference map by orthology, which does not show that the pathway is active here.
Class: Metabolism > Lipid metabolism

Fatty acid biosynthesis, elongation (module M00083, complete in this genome):
1. Acetyl-[acyl-carrier protein] + Malonyl-[acyl-carrier protein] => Acetoacetyl-[acp]. Acetyl-[acyl-carrier protein] + Malonyl-[acyl-carrier protein] <=> Acetoacetyl-[acp] + CO2 + Acyl-carrier protein (R04355, EC 2.3.1.179). Catalysed by 3-oxoacyl-[acyl-carrier-protein] synthase II: fabF (HUE98_11985).
2. Acetoacetyl-[acp] <=> (3R)-3-Hydroxybutanoyl-[acyl-carrier protein]. (3R)-3-Hydroxybutanoyl-[acyl-carrier protein] + NADP+ <=> Acetoacetyl-[acp] + NADPH + H+ (R04533, EC 1.1.1.100). Catalysed by 3-oxoacyl-[acyl-carrier protein] reductase: fabG (HUE98_11995).
3. (3R)-3-Hydroxybutanoyl-[acyl-carrier protein] <=> But-2-enoyl-[acyl-carrier protein]. (3R)-3-Hydroxybutanoyl-[acyl-carrier protein] <=> But-2-enoyl-[acyl-carrier protein] + H2O (R04428, EC 4.2.1.59). Catalysed by 3-hydroxyacyl-[acyl-carrier-protein] dehydratase: fabZ (HUE98_00855).
4. But-2-enoyl-[acyl-carrier protein] <=> Butyryl-[acp]. Butyryl-[acp] + NAD+ <=> But-2-enoyl-[acyl-carrier protein] + NADH + H+ (R04429, EC 1.3.1.9). Catalysed by enoyl-[acyl-carrier protein] reductase II: fabK (HUE98_12005).
5. Butyryl-[acp] + Malonyl-[acyl-carrier protein] => 3-Oxohexanoyl-[acp]. Butyryl-[acp] + Malonyl-[acyl-carrier protein] <=> 3-Oxohexanoyl-[acp] + CO2 + Acyl-carrier protein (R04952, EC 2.3.1.179). Catalysed by 3-oxoacyl-[acyl-carrier-protein] synthase II: fabF.
6. 3-Oxohexanoyl-[acp] <=> (3R)-3-Hydroxyhexanoyl-[acyl-carrier protein]. (3R)-3-Hydroxyhexanoyl-[acyl-carrier protein] + NADP+ <=> 3-Oxohexanoyl-[acp] + NADPH + H+ (R04953, EC 1.1.1.100). Catalysed by 3-oxoacyl-[acyl-carrier protein] reductase: fabG.
7. (3R)-3-Hydroxyhexanoyl-[acyl-carrier protein] <=> trans-Hex-2-enoyl-[acp]. (3R)-3-Hydroxyhexanoyl-[acyl-carrier protein] <=> trans-Hex-2-enoyl-[acp] + H2O (R04954, EC 4.2.1.59). Catalysed by 3-hydroxyacyl-[acyl-carrier-protein] dehydratase: fabZ.
8. trans-Hex-2-enoyl-[acp] <=> Hexanoyl-[acp]. Hexanoyl-[acp] + NAD+ <=> trans-Hex-2-enoyl-[acp] + NADH + H+ (R04955, EC 1.3.1.9). Catalysed by enoyl-[acyl-carrier protein] reductase II: fabK.
9. Hexanoyl-[acp] + Malonyl-[acyl-carrier protein] => 3-Oxooctanoyl-[acp]. Hexanoyl-[acp] + Malonyl-[acyl-carrier protein] <=> 3-Oxooctanoyl-[acp] + CO2 + Acyl-carrier protein (R04957, EC 2.3.1.179). Catalysed by 3-oxoacyl-[acyl-carrier-protein] synthase II: fabF.
10. 3-Oxooctanoyl-[acp] <=> (3R)-3-Hydroxyoctanoyl-[acyl-carrier protein]. (3R)-3-Hydroxyoctanoyl-[acyl-carrier protein] + NADP+ <=> 3-Oxooctanoyl-[acp] + NADPH + H+ (R04536, EC 1.1.1.100). Catalysed by 3-oxoacyl-[acyl-carrier protein] reductase: fabG.
11. (3R)-3-Hydroxyoctanoyl-[acyl-carrier protein] <=> trans-Oct-2-enoyl-[acp]. (3R)-3-Hydroxyoctanoyl-[acyl-carrier protein] <=> trans-Oct-2-enoyl-[acp] + H2O (R04537, EC 4.2.1.59). Catalysed by 3-hydroxyacyl-[acyl-carrier-protein] dehydratase: fabZ.
12. trans-Oct-2-enoyl-[acp] <=> Octanoyl-[acp]. Octanoyl-[acp] + NAD+ <=> trans-Oct-2-enoyl-[acp] + NADH + H+ (R04958, EC 1.3.1.9). Catalysed by enoyl-[acyl-carrier protein] reductase II: fabK.
13. Octanoyl-[acp] + Malonyl-[acyl-carrier protein] => 3-Oxodecanoyl-[acp]. Octanoyl-[acp] + Malonyl-[acyl-carrier protein] <=> 3-Oxodecanoyl-[acp] + CO2 + Acyl-carrier protein (R04960, EC 2.3.1.179). Catalysed by 3-oxoacyl-[acyl-carrier-protein] synthase II: fabF.
14. 3-Oxodecanoyl-[acp] <=> (3R)-3-Hydroxydecanoyl-[acyl-carrier protein]. (3R)-3-Hydroxydecanoyl-[acyl-carrier protein] + NADP+ <=> 3-Oxodecanoyl-[acp] + NADPH (R04534, EC 1.1.1.100). Catalysed by 3-oxoacyl-[acyl-carrier protein] reductase: fabG.
15. (3R)-3-Hydroxydecanoyl-[acyl-carrier protein] <=> trans-Dec-2-enoyl-[acp]. (3R)-3-Hydroxydecanoyl-[acyl-carrier protein] <=> trans-Dec-2-enoyl-[acp] + H2O (R04535, EC 4.2.1.59). Catalysed by 3-hydroxyacyl-[acyl-carrier-protein] dehydratase: fabZ.
16. trans-Dec-2-enoyl-[acp] <=> Decanoyl-[acp]. Decanoyl-[acp] + NAD+ <=> trans-Dec-2-enoyl-[acp] + NADH + H+ (R04961, EC 1.3.1.9). Catalysed by enoyl-[acyl-carrier protein] reductase II: fabK.
17. Decanoyl-[acp] + Malonyl-[acyl-carrier protein] => 3-Oxododecanoyl-[acp]. Decanoyl-[acp] + Malonyl-[acyl-carrier protein] <=> 3-Oxododecanoyl-[acp] + CO2 + Acyl-carrier protein (R04963, EC 2.3.1.179). Catalysed by 3-oxoacyl-[acyl-carrier-protein] synthase II: fabF.
18. 3-Oxododecanoyl-[acp] <=> (3R)-3-Hydroxydodecanoyl-[acyl-carrier protein]. (3R)-3-Hydroxydodecanoyl-[acyl-carrier protein] + NADP+ <=> 3-Oxododecanoyl-[acp] + NADPH + H+ (R04964, EC 1.1.1.100). Catalysed by 3-oxoacyl-[acyl-carrier protein] reductase: fabG.
19. (3R)-3-Hydroxydodecanoyl-[acyl-carrier protein] <=> trans-Dodec-2-enoyl-[acp]. (3R)-3-Hydroxydodecanoyl-[acyl-carrier protein] <=> trans-Dodec-2-enoyl-[acp] + H2O (R04965, EC 4.2.1.59). Catalysed by 3-hydroxyacyl-[acyl-carrier-protein] dehydratase: fabZ.
20. trans-Dodec-2-enoyl-[acp] <=> Dodecanoyl-[acyl-carrier protein]. Dodecanoyl-[acyl-carrier protein] + NAD+ <=> trans-Dodec-2-enoyl-[acp] + NADH + H+ (R04724, EC 1.3.1.9). Catalysed by enoyl-[acyl-carrier protein] reductase II: fabK.
21. Dodecanoyl-[acyl-carrier protein] + Malonyl-[acyl-carrier protein] => 3-Oxotetradecanoyl-[acp]. Dodecanoyl-[acyl-carrier protein] + Malonyl-[acyl-carrier protein] <=> 3-Oxotetradecanoyl-[acp] + CO2 + Acyl-carrier protein (R04726, EC 2.3.1.179). Catalysed by 3-oxoacyl-[acyl-carrier-protein] synthase II: fabF.
22. 3-Oxotetradecanoyl-[acp] <=> (3R)-3-Hydroxytetradecanoyl-[acyl-carrier protein]. (3R)-3-Hydroxytetradecanoyl-[acyl-carrier protein] + NADP+ <=> 3-Oxotetradecanoyl-[acp] + NADPH + H+ (R04566, EC 1.1.1.100). Catalysed by 3-oxoacyl-[acyl-carrier protein] reductase: fabG.
23. (3R)-3-Hydroxytetradecanoyl-[acyl-carrier protein] <=> trans-Tetradec-2-enoyl-[acp]. (3R)-3-Hydroxytetradecanoyl-[acyl-carrier protein] <=> trans-Tetradec-2-enoyl-[acp] + H2O (R04568, EC 4.2.1.59). Catalysed by 3-hydroxyacyl-[acyl-carrier-protein] dehydratase: fabZ.
24. trans-Tetradec-2-enoyl-[acp] <=> Tetradecanoyl-[acp]. Tetradecanoyl-[acp] + NAD+ <=> trans-Tetradec-2-enoyl-[acp] + NADH + H+ (R04966, EC 1.3.1.9). Catalysed by enoyl-[acyl-carrier protein] reductase II: fabK.
25. Tetradecanoyl-[acp] + Malonyl-[acyl-carrier protein] => 3-Oxohexadecanoyl-[acp]. Tetradecanoyl-[acp] + Malonyl-[acyl-carrier protein] <=> 3-Oxohexadecanoyl-[acp] + CO2 + Acyl-carrier protein (R04968, EC 2.3.1.179). Catalysed by 3-oxoacyl-[acyl-carrier-protein] synthase II: fabF.
26. 3-Oxohexadecanoyl-[acp] <=> (3R)-3-Hydroxypalmitoyl-[acyl-carrier protein]. (3R)-3-Hydroxypalmitoyl-[acyl-carrier protein] + NADP+ <=> 3-Oxohexadecanoyl-[acp] + NADPH + H+ (R04543, EC 1.1.1.100). Catalysed by 3-oxoacyl-[acyl-carrier protein] reductase: fabG.
27. (3R)-3-Hydroxypalmitoyl-[acyl-carrier protein] <=> trans-Hexadec-2-enoyl-[acp]. (3R)-3-Hydroxypalmitoyl-[acyl-carrier protein] <=> trans-Hexadec-2-enoyl-[acp] + H2O (R04544, EC 4.2.1.59). Catalysed by 3-hydroxyacyl-[acyl-carrier-protein] dehydratase: fabZ.
28. trans-Hexadec-2-enoyl-[acp] <=> Hexadecanoyl-[acp]. Hexadecanoyl-[acp] + NAD+ <=> trans-Hexadec-2-enoyl-[acp] + NADH + H+ (R04969, EC 1.3.1.9). Catalysed by enoyl-[acyl-carrier protein] reductase II: fabK.

Fatty acid biosynthesis, initiation (module M00082, partly present):
1. Acetyl-CoA <=> Malonyl-CoA. ATP + Acetyl-CoA + HCO3- <=> ADP + Orthophosphate + Malonyl-CoA (R00742, EC 6.4.1.2). Catalysed by acetyl-CoA carboxylase carboxyl transferase subunit alpha: HUE98_05205; acetyl-CoA carboxylase carboxyl transferase subunit beta: HUE98_05200.
2. Malonyl-CoA => Malonyl-[acyl-carrier protein]. Malonyl-CoA + Acyl-carrier protein <=> CoA + Malonyl-[acyl-carrier protein] (R01626, EC 2.3.1.39). Catalysed by [acyl-carrier-protein] S-malonyltransferase: fabD (HUE98_12000).
3. From the substrate of step 1: Acetyl-CoA => Acetyl-[acyl-carrier protein]. Reaction R01624. No gene is listed for this step.
4. Acetyl-[acyl-carrier protein] + Malonyl-[acyl-carrier protein] => Acetoacetyl-[acp]. Reaction R04355 (fabF), as in step 1 of module M00083.
Alternative to steps 3-4: Acetyl-CoA + Malonyl-[acyl-carrier protein] => Acetoacetyl-[acp]. Acetyl-CoA + Malonyl-[acyl-carrier protein] <=> Acetoacetyl-[acp] + CoA + CO2 (R10707, EC 2.3.1.180). Catalysed by 3-oxoacyl-[acyl-carrier-protein] synthase III: HUE98_12010.

Further reactions:
Acyl-[acyl-carrier protein] + Malonyl-[acyl-carrier protein] => 3-Oxoacyl-[acyl-carrier protein]. Acyl-[acyl-carrier protein] + Malonyl-[acyl-carrier protein] <=> 3-Oxoacyl-[acyl-carrier protein] + CO2 + Acyl-carrier protein (R02768, EC 2.3.1.179). Catalysed by 3-oxoacyl-[acyl-carrier-protein] synthase II: fabF.
3-Oxoacyl-[acyl-carrier protein] <=> (3R)-3-Hydroxyacyl-[acyl-carrier protein]. (3R)-3-Hydroxyacyl-[acyl-carrier protein] + NADP+ <=> 3-Oxoacyl-[acyl-carrier protein] + NADPH + H+ (R02767, EC 1.1.1.100). Catalysed by 3-oxoacyl-[acyl-carrier protein] reductase: fabG.
(3R)-3-Hydroxyacyl-[acyl-carrier protein] <=> trans-2,3-Dehydroacyl-[acyl-carrier protein]. (3R)-3-Hydroxyacyl-[acyl-carrier protein] <=> trans-2,3-Dehydroacyl-[acyl-carrier protein] + H2O (R10208, EC 4.2.1.59). Catalysed by 3-hydroxyacyl-[acyl-carrier-protein] dehydratase: fabZ.
trans-2,3-Dehydroacyl-[acyl-carrier protein] <=> Acyl-[acyl-carrier protein]. Acyl-[acyl-carrier protein] + NAD+ <=> trans-2,3-Dehydroacyl-[acyl-carrier protein] + NADH + H+ (R01403, EC 1.3.1.9). Catalysed by enoyl-[acyl-carrier protein] reductase II: fabK.
Hexadecanoyl-[acp] + Malonyl-[acyl-carrier protein] => 3-Oxostearoyl-[acp]. Hexadecanoyl-[acp] + Malonyl-[acyl-carrier protein] <=> 3-Oxostearoyl-[acp] + Acyl-carrier protein + CO2 (R07762, EC 2.3.1.179). Catalysed by 3-oxoacyl-[acyl-carrier-protein] synthase II: fabF.
3-Oxostearoyl-[acp] <=> (3R)-3-Hydroxyoctadecanoyl-[acyl-carrier protein]. 3-Oxostearoyl-[acp] + NADPH + H+ <=> (3R)-3-Hydroxyoctadecanoyl-[acyl-carrier protein] + NADP+ (R07763, EC 1.1.1.100). Catalysed by 3-oxoacyl-[acyl-carrier protein] reductase: fabG.
(3R)-3-Hydroxyoctadecanoyl-[acyl-carrier protein] <=> (2E)-Octadecenoyl-[acp]. (3R)-3-Hydroxyoctadecanoyl-[acyl-carrier protein] <=> (2E)-Octadecenoyl-[acp] + H2O (R07764, EC 2.3.1.-, 4.2.1.-). Catalysed by 3-hydroxyacyl-[acyl-carrier-protein] dehydratase: fabZ.
(2E)-Octadecenoyl-[acp] <=> Octadecanoyl-[acyl-carrier protein]. (2E)-Octadecenoyl-[acp] + NADH + H+ <=> Octadecanoyl-[acyl-carrier protein] + NAD+ (R07765, EC 1.3.1.9). Catalysed by enoyl-[acyl-carrier protein] reductase II: fabK.

Other genes on the map:
acpP (HUE98_11990): acyl carrier protein [K02078]

Modules complete in this genome:
Fatty acid biosynthesis, elongation (M00083)
